KBase model GCF_000828895.1: Citrate cycle (TCA cycle)
Organism: Serpentinimonas raichei
11 reactions and 10 genes.
The model file names no subsystems; reactions are grouped by the subsystem or pathway that their identifiers have in BiGG, VMH, KEGG or MetaCyc, so a group may be only a fragment of its pathway.

- NAD + L-Malate ⇌ NADH + Oxaloacetate + H+ in the cytosol. (S)-malate:NAD+ oxidoreductase (EC 1.1.1.299, 1.1.1.37), encoded by SRAA_RS08430. KEGG R00342.
- H2O + Acetyl-CoA + Oxaloacetate → CoA + H+ + Citrate in the cytosol. acetyl-CoA:oxaloacetate C-acetyltransferase (thioester-hydrolysing) (EC 2.3.3.1, 2.3.3.16, 2.3.3.3), encoded by SRAA_RS08465. KEGG R00351.
- Citrate ⇌ H2O + cis-Aconitate in the cytosol. citrate hydro-lyase (cis-aconitate-forming) (EC 4.2.1.3, 4.2.1.4), encoded by SRAA_RS08415 or SRAA_RS08415. KEGG R01325.
- Isocitrate ⇌ H2O + cis-Aconitate in the cytosol. isocitrate hydro-lyase (cis-aconitate-forming) (EC 4.2.1.3), encoded by SRAA_RS08415 or SRAA_RS08415. KEGG R01900.
- ATP + CoA + Succinate ⇌ ADP + Phosphate + Succinyl-CoA in the cytosol. Succinate:CoA ligase (ADP-forming) (EC 6.2.1.5), encoded by SRAA_RS09185 and SRAA_RS09190. KEGG R00405.
- Succinyl-CoA + Dihydrolipoamide ⇌ CoA + S-Succinyldihydrolipoamide in the cytosol. succinyl-CoA:enzyme N6-(dihydrolipoyl)lysine S-succinyltransferase (EC 2.3.1.61), encoded by SRAA_RS04905. KEGG R02570.
- Lipoamide + 3-Carboxy-1-hydroxypropyl-ThPP ⇌ TPP + S-Succinyldihydrolipoamide in the cytosol. 3-Carboxy-1-hydroxypropyl-ThPP:lipoamde (EC 1.2.4.2), encoded by SRAA_RS04900. KEGG R03316.
- 2-Oxoglutarate + TPP + H+ → CO2 + 3-Carboxy-1-hydroxypropyl-ThPP in the cytosol. 2-Oxoglutarate:Thiamin diphosphate 2-oxidoreductase(decarboxylating (EC 1.2.4.2), encoded by SRAA_RS04900. KEGG R00621.
- L-Malate ⇌ H2O + Fumarate in the cytosol. (S)-malate hydro-lyase (fumarate-forming) (EC 4.2.1.2), encoded by SRAA_RS05885. KEGG R01082.
- NADP + Isocitrate ⇌ NADPH + H+ + Oxalosuccinate in the cytosol. Isocitrate:NADP+ oxidoreductase (decarboxylating) (EC 1.1.1.42), encoded by SRAA_RS09375 and SRAA_RS03885. KEGG R01899.
- H+ + Oxalosuccinate → CO2 + 2-Oxoglutarate in the cytosol. oxalosuccinate carboxy-lyase (2-oxoglutarate-forming) (EC 1.1.1.42, 4.1.1.-), encoded by SRAA_RS09375 and SRAA_RS03885. KEGG R00268.

Genes: SRAA_RS09375, SRAA_RS03885, SRAA_RS04900, SRAA_RS04905, SRAA_RS08430, SRAA_RS09185, SRAA_RS09190, SRAA_RS05885, SRAA_RS08415, SRAA_RS08465